Organism: Marchantia polymorpha
Source: MapMan bin assignment (PLAZA 5.0)

Genes assigned to this bin (1):
- Mapoly0102s0021

MapMan bin: Vesicle trafficking > endocytic trafficking > ESCRT-mediated sorting > ESCRT-I complex > auxiliary VPS23-interacting component SH3P2
Identifier: 22.4.1.1.4
Parent bin: Vesicle trafficking > endocytic trafficking > ESCRT-mediated sorting > ESCRT-I complex
